# Protein homeostasis > protein quality control > Hsp90 chaperone system

Organism: Carica papaya
Source: MapMan bin assignment (PLAZA 5.0)

Protein homeostasis > protein quality control > Hsp90 chaperone system > chaperone (Hsp90) (7):
Cpa.g.sc64.164, Cpa.g.sc107.112, Cpa.g.sc29.53, Cpa.g.sc10.56, Cpa.g.sc12.106, Cpa.g.sc998.4, Cpa.g.sc136.24

Protein homeostasis > protein quality control > Hsp90 chaperone system > Hsp90-co-chaperone (P23) (2):
Cpa.g.sc26.129, Cpa.g.sc9.223

Protein homeostasis > protein quality control > Hsp90 chaperone system > Hsp90-co-chaperone (SGT1) (2):
Cpa.g.sc3.1, Cpa.g.sc107.130

Identifier: 19.1.6
Parent bin: Protein homeostasis > protein quality control
Child terms with annotated genes: Protein homeostasis > protein quality control > Hsp90 chaperone system > chaperone (Hsp90) (7); Protein homeostasis > protein quality control > Hsp90 chaperone system > Hsp90-co-chaperone (P23) (2); Protein homeostasis > protein quality control > Hsp90 chaperone system > Hsp90-co-chaperone (SGT1) (2)
